EMBL GEMs Jannaschia donghaensis CECT 7802, a genome-scale metabolic model of Jannaschia donghaensis CECT 7802: subsystems with one or two reactions
The model file names no subsystems; reactions are grouped by the subsystem or pathway that their identifiers have in BiGG, VMH, KEGG or MetaCyc, so a group may be only a fragment of its pathway.

1. HPA permease
   H+ [periplasm] + 3 Hydroxyphenylacetic acid [periplasm] => H+ [cytosol] + 3 Hydroxyphenylacetic acid [cytosol]
   Genes: WP_055086732.1
2. HPA monooxygenase, EC 1.14.14.9
   H+ + NADH + O2 + 3 Hydroxyphenylacetic acid => H2O + NAD+ + 3-4-Dihydroxyphenylacetate  (cytosol)
   Genes: WP_055086975.1 and WP_055086977.1
Subsystem: Aromatic Acid Breakdown

1. 3-oxoadipyl-CoA thiolase, EC 2.3.1.174
   CoA + 3-Oxoadipyl-CoA => Acetyl-CoA + Succinyl-CoA  (cytosol)
   Genes: WP_055082443.1 or WP_055084203.1
Subsystem: Benzoate degradation

1. 4-Aminobutyraldehyde:NAD+ oxidoreductase, EC 1.2.1.3
   4-Aminobutanal + H2O + NADP+ => 4-Aminobutanoate + 2 H+ + NADPH  (cytosol)
   Genes: WP_055084546.1
Subsystem: Urea cycle and metabolism of amino groups

1. Phosphoacetylglucosamine mutase, EC 5.4.2.3
   N-Acetyl-D-glucosamine 6-phosphate <=> N-Acetyl-D-glucosamine 1-phosphate  (cytosol)
   Genes: WP_055085459.1
Subsystem: Aminosugars metabolism

1. Adenylate kinase (d form)
   DAMP + DATP <=> 2 DADP  (cytosol)
   Genes: WP_055085378.1
2. Sulfate adenylyltransferase, EC 2.7.7.4
   ATP + H+ + Sulfate => Adenosine 5'-phosphosulfate + Diphosphate  (cytosol)
   Genes: WP_055082517.1
Subsystem: Nucleotides

1. Phosphoribosylaminoimidazole carboxylase  ATP dependent
   5-amino-1-(5-phospho-D-ribosyl)imidazole + ATP + CO2 + H2O => 5-amino-1-(5-phospho-D-ribosyl)imidazole-4-carboxylate + ADP + 2 H+ + Phosphate  (cytosol)
   Genes: WP_055082524.1 and WP_055082526.1
Subsystem: Purine metabolism (De novo)

1. Phosphoribosylaminoimidazole carboxylase, EC 4.1.1.21
   5-amino-1-(5-phospho-D-ribosyl)imidazole + CO2 <=> 5-amino-1-(5-phospho-D-ribosyl)imidazole-4-carboxylate + H+  (cytosol)
   Genes: WP_055082524.1 and WP_055082526.1
Subsystem: IMP Biosynthesis

1. L-alanine dehydrogenase, EC 1.4.1.1
   L-Alanine + H2O + NAD+ => H+ + NADH + Ammonium + Pyruvate  (cytosol)
   Genes: WP_055082036.1
2. Ornithine transacetylase, EC 2.3.1.35
   N2-Acetyl-L-ornithine + L-Glutamate <=> N-Acetyl-L-glutamate + Ornithine  (cytosol)
   Genes: WP_055083773.1 or WP_055086164.1
Subsystem: Amino Acid Metabolism

1. D-alanine transaminase, EC 2.6.1.21
   2-Oxoglutarate + D-Alanine <=> D-Glutamate + Pyruvate  (cytosol)
   Genes: WP_055081962.1
Subsystem: Stickland Reaction

1. Alcohol dehydrogenase  glycerol  NADP, EC 1.1.1.72
   D-Glyceraldehyde + H+ + NADPH => Glycerol + NADP+  (cytosol)
   Genes: WP_055084278.1
2. D-Glyceraldehyde dehydrogenase, EC 1.2.1.3
   D-Glyceraldehyde + H2O + NAD+ => (R)-Glycerate + 2 H+ + NADH  (cytosol)
   Genes: WP_055084546.1
Subsystem: Glycerolipid metabolism

1. Peroxidase (multiple substrates), EC 1.11.1.7
   Hydrogen peroxide + Methanol => Formaldehyde + 2 H2O  (cytosol)
   Genes: WP_055087133.1
2. Aldehyde dehydrogenase  formaldehyde  NAD, EC 1.2.1.46
   Formaldehyde + H2O + NAD+ => Formate + 2 H+ + NADH  (cytosol)
   Genes: WP_055081703.1 or WP_055082077.1 or WP_055084546.1
Subsystem: Redox Metabolism

1. B alanine pyruvate aminotransferase, EC 2.6.1.18
   Beta-Alanine + Pyruvate <=> L-Alanine + Malonate semialdehyde  (cytosol)
Subsystem: beta-Alanine metabolism

1. L-asparagine transport via ABC system
   ATP [cytosol] + H2O [cytosol] + L-Asparagine [extracellular space] => ADP [cytosol] + L-Asparagine [cytosol] + H+ [cytosol] + Phosphate [cytosol]
Subsystem: ATP-driven transport

1. Betaine-aldehyde dehydrogenase, EC 1.2.1.8
   Betaine aldehyde + H2O + NAD+ => Glycine betaine + 2 H+ + NADH  (cytosol)
   Genes: WP_055083511.1 or WP_055084546.1
2. Glycine-cleavage complex, EC 1.4.4.2
   Glycine + H+ + Lipoylprotein => CO2 + S Aminomethyldihydrolipoylprotein  (cytosol)
   Genes: WP_055084574.1
Subsystem: Glycine, serine and threonine metabolism

1. Betaine-aldehyde dehydrogenase, EC 1.2.1.8
   Betaine aldehyde + H2O + NADP+ => Glycine betaine + 2 H+ + NADPH  (cytosol)
   Genes: WP_055083511.1
2. CHOLINE-SULFATASE-RXN, EC 3.1.6.6
   H2O + Choline sulfate => Choline + H+ + Sulfate  (cytosol)
   Genes: WP_055083512.1
Subsystem: Alternate Carbon and Nitrogen source, Amines and Polyamines Metabolism

1. CDAPPA HP, EC 3.6.1.26
   H2O + CDP-Diacylglycerol Hp specific => CMP + 2 H+ + Phosphatidic acid Hp specific  (cytosol)
2. DASYN HP, EC 2.7.7.41
   CTP + H+ + Phosphatidic acid Hp specific <=> Diphosphate + CDP-Diacylglycerol Hp specific  (cytosol)
   Genes: WP_055087262.1
Subsystem: Glycerolipid Synthesis

1. Choline sulfate ABC transporter
   ATP [cytosol] + H2O [cytosol] + Choline sulfate [periplasm] => ADP [cytosol] + H+ [cytosol] + Phosphate [cytosol] + Choline sulfate [cytosol]
   Genes: (WP_055086068.1 and WP_055086070.1 and WP_083481243.1) or (WP_055086070.1 and WP_055087235.1 and WP_083481243.1)
2. Urea transport via ABC system (periplasm)
   ATP [cytosol] + H2O [cytosol] + Urea [periplasm] => ADP [cytosol] + H+ [cytosol] + Phosphate [cytosol] + Urea [cytosol]
   Genes: WP_055082265.1 and WP_055082269.1 and WP_055082271.1 and WP_055082273.1 and WP_055086719.1
Subsystem: Transport, ABC system

1. GTP cyclohydrolase II
   GTP + 3 H2O => Formate + 2 H+ + Diphosphate + 2 5 Diamino 6 hydroxy 4 5 phosphoribosylamino pyrimidine  (cytosol)
   Genes: WP_055083945.1 or WP_055084603.1
2. Diaminohydroxyphosphoribosylaminopyrimidine deaminase
   H+ + H2O + 2 5 Diamino 6 hydroxy 4 5 phosphoribosylamino pyrimidine => 5-Amino-6-(5'-phosphoribosylamino)uracil + Ammonium  (cytosol)
   Genes: WP_055085148.1
Subsystem: Riboflavin metabolism

1. Fatty acid oxidation (n-C16:0)
   ATP + 8 CoA + 7 FAD + 7 H2O + Hexadecanoate (n-C16:0) + 7 NAD+ => 8 Acetyl-CoA + AMP + 7 FADH2 + 7 H+ + 7 NADH + Diphosphate  (cytosol)
Subsystem: Fatty Acid Metabolism

1. D Fructose 1 phosphate D glyceraldehyde 3 phosphate lyase, EC 4.1.2.13
   D-Fructose 1-phosphate <=> Dihydroxyacetone phosphate + D-Glyceraldehyde  (cytosol)
2. Mannose 1 phosphate guanylyltransferase, EC 2.7.7.13
   GTP + H+ + D-Mannose 1-phosphate => GDP-D-mannose + Diphosphate  (cytosol)
   Genes: WP_055083102.1
Subsystem: Fructose and mannose metabolism

1. Formate Dehydrogenase(Ferredoxin dependent)
   CO2 + H+ + Ferredoxin (reduced form 4:2) => Formate + Ferredoxin (oxidized form 4:2)  (cytosol)
   Genes: WP_055084389.1
Subsystem: Wood Ljungadhl Pathway

1. FMN dependent monooxygenase  hexanesulfonate
   O2 + Flavin mononucleotide reduced + Hexanesulfonate => FMN + H+ + H2O + Sulfite + Hexanal  (cytosol)
2. FMN dependent monooxygenase  taurine
   O2 + Taurine + Flavin mononucleotide reduced => FMN + H+ + H2O + Sulfite + Aminoacetaldehyde  (cytosol)
Subsystem: Phosphate and sulfur

1. FMN reductase  NADPH dependent
   FMN + H+ + NADPH => NADP+ + Flavin mononucleotide reduced  (cytosol)
Subsystem: Membrane bioenergetics

1. Ferredoxin---NADP+ reductase, EC 1.18.1.2
   H+ + NADP+ + 2 Reduced ferredoxin <=> NADPH + 2 Oxidized ferredoxin  (cytosol)
Subsystem: Photosynthesis

1. GADktpp, EC 1.1.99.3
   FAD [cytosol] + D-Gluconate [periplasm] <=> FADH2 [cytosol] + 2-Dehydro-D-gluconate [periplasm]
Subsystem: Glycolysis

1. Glycine cleavage complex, EC 2.1.2.10
   5,6,7,8-Tetrahydrofolate + S Aminomethyldihydrolipoylprotein => 5,10-Methylenetetrahydrofolate + Ammonium + Dihydrolipolprotein  (cytosol)
   Genes: WP_055081797.1 or WP_055086930.1
Subsystem: One carbon pool by folate

1. GGLUCT2
   5 L Glutamyl L alanine => L-Alanine + 5-Oxoproline  (cytosol)
Subsystem: Membrane Metabolism

1. Glycolate dehydrogenase (NAD), EC 1.1.1.79
   Glyoxylate + H+ + NADH => Glycolate + NAD+  (cytosol)
   Genes: WP_055082581.1 or WP_055085826.1 or WP_055087229.1
2. Glycolate dehydrogenase (NADP), EC 1.1.1.79
   Glyoxylate + H+ + NADPH => Glycolate + NADP+  (cytosol)
   Genes: WP_055082581.1 or WP_055087229.1
Subsystem: Glyoxylate Metabolism

1. Glyoxalase I; Ni-dependent, EC 4.4.1.5
   (R)-S-Lactoylglutathione <=> Reduced glutathione + Methylglyoxal  (cytosol)
   Genes: WP_055082115.1
Subsystem: Calvin cycle/Pentose phosphate pathway

1. Gnnuc, EC 3.2.2.8
   Guanosine + H2O => Guanine + D-Ribose  (cytosol)
   Genes: WP_055086159.1
Subsystem: Purine metabolism

1. Glutathione peridoxase, EC 1.11.1.9
   2 Reduced glutathione + Hydrogen peroxide => Oxidized glutathione + 2 H2O  (cytosol)
   Genes: WP_055085854.1
2. 5-Oxoproline amidohydrolase (ATP-hydrolysing) (ir), EC 3.5.2.9
   ATP + 2 H2O + 5-Oxoproline => ADP + L-Glutamate + H+ + Phosphate  (cytosol)
   Genes: WP_055086310.1 or WP_055086312.1
Subsystem: Glutathione metabolism

1. Hydroxymethylglutaryl-CoA lyase, EC 4.1.3.4
   Hydroxymethylglutaryl CoA => Acetoacetate + Acetyl-CoA  (cytosol)
   Genes: WP_055084340.1
Subsystem: Terpenoid backbone biosynthesis

1. Ferredoxin NADPH linked hydrogenase
   2 H2 + NADP+ + Ferredoxin (oxidized form 4:2) <=> 3 H+ + NADPH + Ferredoxin (reduced form 4:2)  (cytosol)
2. NADH dehydrogenase
   3 H+ [cytosol] + NADH [cytosol] + Ubiquinone [cytosol] => NAD+ [cytosol] + 2 H+ [extracellular space] + Ubiquinol [cytosol]
   Genes: WP_055082181.1
Subsystem: Energy Metabolism

1. B-ketoacyl synthetase (palmitate, n-C16:0), EC 2.3.1.85
   Acetyl-CoA + 20 H+ + 7 Malonyl-CoA + 14 NADPH => 7 CO2 + 8 CoA + 6 H2O + Hexadecanoate (n-C16:0) + 14 NADP+  (cytosol)
   Genes: WP_055085696.1 and WP_055086192.1
Subsystem: Fatty acid elongation

1. Potassium transport out via proton antiport
   Potassium [cytosol] + H+ [extracellular space] => H+ [cytosol] + Potassium [extracellular space]
   Genes: WP_055084529.1 or WP_055084533.1 or WP_055084535.1 or WP_055084537.1 or WP_055084539.1 or WP_055084857.1
Subsystem: Channel-type facilitator

1. Alpha glucosidase, EC 3.2.1.20
   H2O + Maltose => 2 D-Glucose  (cytosol)
   Genes: WP_055084124.1 or WP_055086362.1
Subsystem: Starch and sucrose metabolism

1. Myo Inositol 1 phosphate synthase, EC 5.5.1.4
   D-Glucose 6-phosphate => 1D-myo-Inositol 1-phosphate  (cytosol)
   Genes: WP_055086293.1
Subsystem: Inositol phosphate metabolism

1. Methylmalonate-semialdehyde dehydrogenase (propanol), EC 1.2.1.87
   CoA + NAD+ + Propanal <=> H+ + NADH + Propanoyl-CoA  (cytosol)
   Genes: WP_055086783.1
Subsystem: 1 2 Propanediol Catabolism

1. Methylmalonate-semialdehyde dehydrogenase (malonic semialdehyde), EC 1.2.1.27
   CoA + Malonate semialdehyde + NAD+ => Acetyl-CoA + CO2 + NADH  (cytosol)
   Genes: WP_055086783.1
Subsystem: Inositol Metabolism

1. Ammomnium proton dissociation
   H+ + Ammonia <=> Ammonium  (cytosol)
   Genes: none (spontaneous)
Subsystem: Other

1. Nucleoside-triphosphatase (ATP), EC 3.6.4.9
   ATP + H2O => ADP + H+ + Phosphate  (cytosol)
   Genes: WP_055083616.1 or WP_055085019.1 or WP_055085027.1
2. ATP maintenance requirement, EC 3.6.1.15, 3.6.1.3, 3.6.1.5
   ATP + H2O => ADP + H+ + Phosphate  (cytosol)
   Genes: none (spontaneous)
Subsystem: Biomass and maintenance functions

1. Pyruvate dehydrogenase (lipoamide), EC 1.2.4.1
   H+ + Pyruvate + Lipoamide => CO2 + S-Acetyldihydrolipoamide  (cytosol)
   Genes: WP_055086812.1
2. Pyruvate dehydrogenase (dihydrolipoamide) reversible, EC 2.3.1.12
   CoA + S-Acetyldihydrolipoamide <=> Acetyl-CoA + Dihydrolipoamide  (cytosol)
Subsystem: Gluconeogenesis

1. Polyphosphate kinase
   ATP + Diphosphate => ADP + Inorganic triphosphate  (cytosol)
   Genes: WP_055086704.1 or WP_055087214.1
2. Polyphosphate kinase
   ATP + Phosphate => ADP + Diphosphate  (cytosol)
   Genes: WP_055086704.1
Subsystem: Respiration

1. RBK Dr, EC 2.7.1.16, 2.7.1.47
   ATP + D-Ribulose => ADP + H+ + D-Ribulose 5-phosphate  (cytosol)
Subsystem: Pentose and glucuronate interconversions

1. Serine-pyruvate aminotransferase, EC 2.6.1.51
   Pyruvate + L-Serine <=> L-Alanine + Hydroxypyruvate  (cytosol)
   Genes: WP_055082574.1
Subsystem: Alanine, aspartate and glutamate metabolism

1. Succinyl-coA reductase (NADPH), EC 1.2.1.76
   H+ + NADPH + Succinyl-CoA <=> CoA + NADP+ + Succinic semialdehyde  (cytosol)
   Genes: WP_055081861.1
Subsystem: Oxidoreduction of electron transfer metabolites

1. Succinate transport via ABC system
   ATP [cytosol] + H2O [cytosol] + Succinate [extracellular space] => ADP [cytosol] + H+ [cytosol] + Phosphate [cytosol] + Succinate [cytosol]
   Genes: WP_055083679.1
Subsystem: SUCC transport

1. Hydrogen peroxide reductase (thioredoxin), EC 1.11.1.16
   Hydrogen peroxide + Reduced thioredoxin => 2 H2O + Oxidized thioredoxin  (cytosol)
   Genes: (WP_055083108.1 and WP_055086818.1) or (WP_055083931.1 and WP_055086818.1)
Subsystem: Cofactor and Prosthetic Group Metabolism

1. Thiaminase, EC 3.5.99.2
   H2O + Thiamin => 4-Amino-5-hydroxymethyl-2-methylpyrimidine + 4-Methyl-5-(2-hydroxyethyl)-thiazole + H+  (cytosol)
Subsystem: Thiamine metabolism

1. Tryptophan transaminase, EC 2.6.1.27
   2-Oxoglutarate + L-Tryptophan <=> L-Glutamate + Indolepyruvate  (cytosol)
   Genes: WP_055081692.1 or WP_055082471.1 or WP_055086047.1 or WP_055086421.1 or WP_055086764.1
Subsystem: Tryptophan metabolism

1. Urease, EC 3.5.1.5
   2 H+ + H2O + Urea => CO2 + 2 Ammonium  (cytosol)
   Genes: WP_055086637.1 and WP_055086641.1 and WP_055086642.1
Subsystem: UREA CYCLE

1. Toluene monooxygenase  pWW0, EC 1.14.13, 1.14.13.
   H+ + NADH + O2 + Toluene => H2O + NAD+ + Benzyl alcohol  (cytosol)
Subsystem: Aromatic Compounds Degradation, Toluene Pathway